# Photosynthesis > photophosphorylation > photosystem II > photoprotection > non-photochemical quenching (NPQ) > LhcSR-dependent machinery > LhcSR protein

Organism: Cyanidioschyzon merolae
Source: MapMan bin assignment (Mercator4 X4, Ensembl Plants 39)

Genes assigned to this bin (2):
- CYME_CMN234C (similar to chlorophyll a/b-binding protein, CP24)
- CYME_CMQ142C (similar to light harvesting protein)

Identifier: 1.1.1.5.1.1.1
Parent bin: Photosynthesis > photophosphorylation > photosystem II > photoprotection > non-photochemical quenching (NPQ) > LhcSR-dependent machinery
